L-valine biosynthesis in Lwoffella lincolnii

Class: Amino-acid biosynthesis. Proteins placed by automatic annotation (unreviewed entries).

Sub-pathway: L-valine from pyruvate
Step 1 of 4: acetolactate synthase (EC 2.2.1.6). Genes: B0682_07320 (A0A1T0CD14), B0682_07315 (A0A1T0CD41)
  2 pyruvate + H(+) = (2S)-2-acetolactate + CO2 [RHEA:25249]
Step 2 of 4: ketol-acid reductoisomerase (NADP(+)) (EC 1.1.1.86); ketol-acid reductoisomerase [NAD(P)(+)] (EC 1.1.1.383). Genes: ilvC (B0682_07330, A0A1T0CCX6)
  (2R)-2,3-dihydroxy-3-methylbutanoate + NADP(+) = (2S)-2-acetolactate + NADPH + H(+) [RHEA:22068]
  (2R,3R)-2,3-dihydroxy-3-methylpentanoate + NADP(+) = (S)-2-ethyl-2-hydroxy-3-oxobutanoate + NADPH + H(+) [RHEA:13493]
Step 3 of 4: dihydroxy-acid dehydratase (EC 4.2.1.9). Genes: ilvD (B0682_03995, A0A1T0CIA8)
  (2R)-2,3-dihydroxy-3-methylbutanoate = 3-methyl-2-oxobutanoate + H2O [RHEA:24809]
  (2R,3R)-2,3-dihydroxy-3-methylpentanoate = (S)-3-methyl-2-oxopentanoate + H2O [RHEA:27694]
Step 4 of 4: branched-chain-amino-acid transaminase (EC 2.6.1.42). Genes: ilvE (B0682_02805, A0A1T0CGZ1)
  L-leucine + 2-oxoglutarate = 4-methyl-2-oxopentanoate + L-glutamate [RHEA:18321]
  L-isoleucine + 2-oxoglutarate = (S)-3-methyl-2-oxopentanoate + L-glutamate [RHEA:24801]
  L-valine + 2-oxoglutarate = 3-methyl-2-oxobutanoate + L-glutamate [RHEA:24813]
